Reactions with no subsystem in Lelliottia amnigena (part 1 of 4)
Subsystem of Lelliottia_amnigena_S3_bc3_testmultiplegenomes (TheMEMOLab/SalmonMicrobialGenomeAtlas_SMGA), a genome-scale metabolic model of Lelliottia amnigena. It holds 377 reactions and 317 genes.

reaction | equation | compartment | EC | gene rule | PMID
R_rxn00066: NADH hydrogen peroxide oxidoreductase | H+ + Hydrogen peroxide + NADH → 2 H2O + NAD+ | cytosol | 1.11.1.1 | Lelliottia_amnigena_S3_bc3__testmultiplegenomes.RAST.CDS.3734 or Lelliottia_amnigena_S3_bc3__testmultiplegenomes.RAST.CDS.3735 | -
R_rxn00104: polyphosphate kinase | ATP + H+ + Diphosphate ⇌ ADP + Inorganic triphosphate | cytosol | 2.7.4.1 | Lelliottia_amnigena_S3_bc3__testmultiplegenomes.RAST.CDS.1185 | -
R_rxn00106: Triphosphate phosphohydrolase | H2O + Inorganic triphosphate → 2 H+ + Phosphate + Diphosphate | cytosol | 3.6.1.1, 3.6.1.25 | Lelliottia_amnigena_S3_bc3__testmultiplegenomes.RAST.CDS.1786 | -
R_rxn10052: adenylate kinase Inorganic triphosphate | AMP + Inorganic triphosphate ⇌ ADP + Diphosphate | cytosol | - | Lelliottia_amnigena_S3_bc3__testmultiplegenomes.RAST.CDS.3557 | -
R_rxn42230 | 2 ATP + Reduced-Flavoproteins + 2 Cbi(II) ⇌ 3 H+ + 2 Inorganic triphosphate + 2 Adenosyl cobinamide + Oxidized-Flavoproteins | cytosol | 2.5.1.17 | Lelliottia_amnigena_S3_bc3__testmultiplegenomes.RAST.CDS.275 | -
R_rxn00231: Acetamide amidohydrolase | H2O + Acetamide → Ammonium + Acetate | cytosol | 3.5.1.4 | Lelliottia_amnigena_S3_bc3__testmultiplegenomes.RAST.CDS.3386 or Lelliottia_amnigena_S3_bc3__testmultiplegenomes.RAST.CDS.3753 | -
R_rxn00264: S Malate oxygen oxidoreductase | O2 + L-Malate → Hydrogen peroxide + Oxaloacetate | cytosol | 1.1.3.3 | Lelliottia_amnigena_S3_bc3__testmultiplegenomes.RAST.CDS.978 or Lelliottia_amnigena_S3_bc3__testmultiplegenomes.RAST.CDS.979 | -
R_rxn00265: citrate oxaloacetate lyase forming acetate from the pro S carboxymethyl group of citrate | Citrate → Acetate + Oxaloacetate | cytosol | 4.1.3.6 | Lelliottia_amnigena_S3_bc3__testmultiplegenomes.RAST.CDS.1662 or Lelliottia_amnigena_S3_bc3__testmultiplegenomes.RAST.CDS.1663 or Lelliottia_amnigena_S3_bc3__testmultiplegenomes.RAST.CDS.1661 | -
R_rxn00546: D Mannitol 1 phosphate NAD plus 5 oxidoreductase | NAD+ + D-Mannitol 1-phosphate ⇌ H+ + NADH + D-Fructose 6-phosphate | cytosol | 1.1.1.17 | Lelliottia_amnigena_S3_bc3__testmultiplegenomes.RAST.CDS.2690 | -
R_rxn00558: D glucose 6 phosphate aldose ketose isomerase | D-Glucose 6-phosphate ⇌ D-Fructose 6-phosphate | cytosol | 5.3.1.9 | Lelliottia_amnigena_S3_bc3__testmultiplegenomes.RAST.CDS.2798 | -
R_rxn00559: D mannose 6 phosphate aldose ketose isomerase | D-Mannose 6-phosphate ⇌ D-Fructose 6-phosphate | cytosol | 5.3.1.8 | Lelliottia_amnigena_S3_bc3__testmultiplegenomes.RAST.CDS.4508 | -
R_rxn00608: 6 phospho beta D glucosyl 1 4 D glucose 6 phosphoglucohydrolase | H2O + 6-Phospho-beta-D-glucosyl-(1,4)-D-glucose → D-Glucose + D-Glucose 6-phosphate | cytosol | 3.2.1.86 | Lelliottia_amnigena_S3_bc3__testmultiplegenomes.RAST.CDS.2312 or Lelliottia_amnigena_S3_bc3__testmultiplegenomes.RAST.CDS.923 or Lelliottia_amnigena_S3_bc3__testmultiplegenomes.RAST.CDS.2577 or Lelliottia_amnigena_S3_bc3__testmultiplegenomes.RAST.CDS.1606 or Lelliottia_amnigena_S3_bc3__testmultiplegenomes.RAST.CDS.1181 or Lelliottia_amnigena_S3_bc3__testmultiplegenomes.RAST.CDS.1454 or Lelliottia_amnigena_S3_bc3__testmultiplegenomes.RAST.CDS.3918 | -
R_rxn08025: Arbutin 6 phosphate glucohydrolase | H2O + Arbutin 6-phosphate ⇌ D-Glucose 6-phosphate + Hydroquinone | cytosol | 3.2.1.86 | Lelliottia_amnigena_S3_bc3__testmultiplegenomes.RAST.CDS.3918 or Lelliottia_amnigena_S3_bc3__testmultiplegenomes.RAST.CDS.1606 or Lelliottia_amnigena_S3_bc3__testmultiplegenomes.RAST.CDS.2577 or Lelliottia_amnigena_S3_bc3__testmultiplegenomes.RAST.CDS.2312 or Lelliottia_amnigena_S3_bc3__testmultiplegenomes.RAST.CDS.923 or Lelliottia_amnigena_S3_bc3__testmultiplegenomes.RAST.CDS.1454 or Lelliottia_amnigena_S3_bc3__testmultiplegenomes.RAST.CDS.1181 | -
R_rxn00223: D glucose aldose ketose isomerase | D-Glucose ⇌ D-Fructose | cytosol | 5.3.1.5 | Lelliottia_amnigena_S3_bc3__testmultiplegenomes.RAST.CDS.2713 | -
R_rxn00547: ATP D fructose 6 phosphotransferase | ATP + D-Fructose → H+ + ADP + D-Fructose 6-phosphate | cytosol | 2.7.1.1, 2.7.1.4 | Lelliottia_amnigena_S3_bc3__testmultiplegenomes.RAST.CDS.50 or Lelliottia_amnigena_S3_bc3__testmultiplegenomes.RAST.CDS.49 or Lelliottia_amnigena_S3_bc3__testmultiplegenomes.RAST.CDS.4827 | -
R_rxn00816: Lactose galactohydrolase | H2O + Lactose ⇌ D-Glucose + D-Galactose | cytosol | 3.2.1.108, 3.2.1.23 | Lelliottia_amnigena_S3_bc3__testmultiplegenomes.RAST.CDS.3528 | -
R_rxn08129: Amylomaltase maltohexaose | Maltose + Maltohexaose ⇌ D-Glucose + Maltoheptaose | cytosol | 2.4.1.25 | Lelliottia_amnigena_S3_bc3__testmultiplegenomes.RAST.CDS.2155 or Lelliottia_amnigena_S3_bc3__testmultiplegenomes.RAST.CDS.2156 | -
R_rxn08934: Maltodextrin glucosidase maltopentaose | H2O + Maltopentaose ⇌ D-Glucose + Maltotetraose | cytosol | - | Lelliottia_amnigena_S3_bc3__testmultiplegenomes.RAST.CDS.3458 | -
R_rxn08935: Maltodextrin glucosidase maltohexaose | H2O + Maltohexaose ⇌ D-Glucose + Maltopentaose | cytosol | - | Lelliottia_amnigena_S3_bc3__testmultiplegenomes.RAST.CDS.3458 | -
R_rxn08941: Maltodextrin phosphorylase maltopentaose | Phosphate + Maltopentaose ⇌ D-Glucose 1-phosphate + Maltotetraose | cytosol | - | Lelliottia_amnigena_S3_bc3__testmultiplegenomes.RAST.CDS.2165 or (Lelliottia_amnigena_S3_bc3__testmultiplegenomes.RAST.CDS.2158 or Lelliottia_amnigena_S3_bc3__testmultiplegenomes.RAST.CDS.2157) | -
R_rxn08942: Maltodextrin phosphorylase maltohexaose | Phosphate + Maltohexaose ⇌ D-Glucose 1-phosphate + Maltopentaose | cytosol | - | Lelliottia_amnigena_S3_bc3__testmultiplegenomes.RAST.CDS.2165 or (Lelliottia_amnigena_S3_bc3__testmultiplegenomes.RAST.CDS.2158 or Lelliottia_amnigena_S3_bc3__testmultiplegenomes.RAST.CDS.2157) | -
R_rxn08943: Maltodextrin phosphorylase maltoheptaose | Phosphate + Maltoheptaose ⇌ D-Glucose 1-phosphate + Maltohexaose | cytosol | - | Lelliottia_amnigena_S3_bc3__testmultiplegenomes.RAST.CDS.2157 or Lelliottia_amnigena_S3_bc3__testmultiplegenomes.RAST.CDS.2158 | -
R_rxn01103: 3 Phospho D glyceroyl phosphate phosphohydrolase | H2O + 3-Phospho-D-glyceroyl phosphate → H+ + Phosphate + 3-Phospho-D-glycerate | cytosol | 3.6.1.7 | Lelliottia_amnigena_S3_bc3__testmultiplegenomes.RAST.CDS.1450 or Lelliottia_amnigena_S3_bc3__testmultiplegenomes.RAST.CDS.4095 | -
R_rxn01133: Acetyl CoA maltose O acetyltransferase | Maltose + Acetyl-CoA → CoA + Acetyl-maltose | cytosol | 2.3.1.79 | Lelliottia_amnigena_S3_bc3__testmultiplegenomes.RAST.CDS.3540 | -
R_rxn01241: Dihydrolipoamide NAD plus oxidoreductase | NAD+ + Dihydrolipoamide ⇌ H+ + NADH + Lipoamide | cytosol | 1.8.1.4 | Lelliottia_amnigena_S3_bc3__testmultiplegenomes.RAST.CDS.3278 or Lelliottia_amnigena_S3_bc3__testmultiplegenomes.RAST.CDS.3278 | -
R_rxn01480: 3 Hydroxy 2 methylpropanoate NAD plus oxidoreductase | NAD+ + 3-Hydroxy-2-methylpropanoate ⇌ H+ + NADH + 2-Methyl-3-oxopropanoate | cytosol | 1.1.1.31 | Lelliottia_amnigena_S3_bc3__testmultiplegenomes.RAST.CDS.2295 or Lelliottia_amnigena_S3_bc3__testmultiplegenomes.RAST.CDS.1089 or Lelliottia_amnigena_S3_bc3__testmultiplegenomes.RAST.CDS.1088 | -
R_rxn02898: O Succinylbenzoyl CoA 1 4 dihydroxy 2 naphthoate lyase | O-Succinylbenzoyl-CoA → CoA + 1,4-Dihydroxy-2-naphthoate | cytosol | 4.1.3.36 | Lelliottia_amnigena_S3_bc3__testmultiplegenomes.RAST.CDS.1007 | -
R_rxn03194: S 2 Aceto 2 hydroxybutanoate pyruvate lyase carboxylating | Hydroxy ethyl Thiamin diphosphate + 2-Oxobutanoate ⇌ Thiamine diphosphate + (S)-2-Aceto-2-hydroxybutanoate | cytosol | 2.2.1.6 | (Lelliottia_amnigena_S3_bc3__testmultiplegenomes.RAST.CDS.2567 or Lelliottia_amnigena_S3_bc3__testmultiplegenomes.RAST.CDS.3237 or Lelliottia_amnigena_S3_bc3__testmultiplegenomes.RAST.CDS.2365) and (Lelliottia_amnigena_S3_bc3__testmultiplegenomes.RAST.CDS.2366 or Lelliottia_amnigena_S3_bc3__testmultiplegenomes.RAST.CDS.3236 or Lelliottia_amnigena_S3_bc3__testmultiplegenomes.RAST.CDS.2566 or Lelliottia_amnigena_S3_bc3__testmultiplegenomes.RAST.CDS.3235) | -
bio1: GramNegativeBiomass auto biomass | 40.1102 ATP + 35.5403 H2O + 0.00280616 Thiamine diphosphate + 0.00280616 Riboflavin + 0.00280616 Fe2+ + 0.00280616 Iron (Fe3+) + 0.00280616 NAD+ + 0.00280616 NADP+ + 0.219088 L-Glutamate + 0.219088 L-Glutamine + 0.00280616 Reduced glutathione + 0.00280616 CoA + 0.0908319 UTP + 0.00280616 FMN + 0.00280616 FAD + 0.00280616 Pyridoxal 5'-phosphate + 0.127801 L-Methionine + 0.00280616 S-Adenosyl-L-methionine + 0.179456 L-Serine + 0.427934 L-Alanine + 0.00280616 Protoheme + 0.135407 GTP + 0.200831 L-Aspartate + 0.50987 Glycine + 0.00280616 UDP-N-acetyl-D-glucosamine + 0.285438 L-Lysine + 0.200831 L-Asparagine + 0.0841036 CTP + 0.00280616 Sulfate + 0.246697 L-Arginine + 0.00280616 Putrescine + 0.0472019 L-Tryptophan + 0.154519 L-Phenylalanine + 0.120677 L-Tyrosine + 0.211073 L-Threonine + 0.0761465 L-Cysteine + 0.00280616 5,6,7,8-Tetrahydrofolate + 0.00280616 10-Formyltetrahydrofolate + 0.00280616 5-Methyltetrahydrofolate + 0.00280616 Biotin + 0.375389 L-Leucine + 0.015091 DATP + 0.0792636 L-Histidine + 0.352233 L-Valine + 0.184355 L-Proline + 0.00280616 Adenosylcobalamin + 0.0169494 DGTP + 0.00280616 Spermidine + 0.015091 DTTP + 0.241799 L-Isoleucine + 0.0169494 DCTP + 0.00280616 Siroheme + 0.0250106 Undecaprenyl diphosphate + 0.00280616 Manganese + 0.00280616 Zinc + 0.00280616 Co2+ + 0.00280616 Potassium + 0.00280616 ACP + 0.00280616 Calcium + 0.00280616 Copper + 0.00280616 Magnesium + 0.0311453 Phosphatidylethanolamine (dioctadecanoyl, n-C18:0) + 0.0311453 Phosphatidylglycerol (dioctadecanoyl, n-C18:0) + 0.00280616 Chloride + 0.00280616 Ubiquinone-8 + 0.00280616 Menaquinone 8 + 0.00280616 2-Demethylmenaquinone 8 + 0.0250106 Core oligosaccharide lipid A + 0.0250106 PGP + 0.0311453 Cardiolipin (tetraoctadecanoyl, n-C18:0) + proteinsynth + dnarep + rnatrans → 40 H+ + 40 ADP + 39.9972 Phosphate + Biomass: total + 0.484599 Diphosphate + 0.00280616 5,6-Dimethylbenzimidazole + 0.00280616 Cobinamide + 0.00280616 Apoprotein + 0.0250106 PGPm1 | cytosol | - | - | -
R_rxn10199: Peptidoglycan subunit synthesis | Undecaprenyl-diphospho-N-acetylmuramoyl-(N-acetylglucosamine)-L-ala-D-glu-meso-2,6-diaminopimeloyl-D-ala-D-ala + PGPm1 ⇌ Undecaprenyl diphosphate + PGP | cytosol | - | Lelliottia_amnigena_S3_bc3__testmultiplegenomes.RAST.CDS.2132 or Lelliottia_amnigena_S3_bc3__testmultiplegenomes.RAST.CDS.3305 | -
R_rxn03264: ATP L selenomethione S adenosyltransferase | ATP + H2O + Selenomethionine → H+ + Phosphate + Diphosphate + Se-Adenosylselenomethionine | cytosol | 2.5.1.6 | Lelliottia_amnigena_S3_bc3__testmultiplegenomes.RAST.CDS.1633 | -
R_rxn03269: dTDP 6 deoxy L mannose NADP plus 4 oxidoreductase | NADP+ + gdprmn ⇌ H+ + NADPH + gdpormn | cytosol | 1.1.1.133 | Lelliottia_amnigena_S3_bc3__testmultiplegenomes.RAST.CDS.811 | -
R_rxn03406: Undecaprenyl diphospho N acetylmuramoyl N acetylglucosamine | ATP + Ammonium + Undecaprenyl-diphospho-N-acetylmuramoyl-(N-acetylglucosamine)-L-alanyl-D-glutamyl-L-lysyl-D-alanyl-D-alanine → H+ + ADP + Phosphate + Undecaprenyl-diphospho-N-acetylmuramoyl-(N-acetylglucosamine)-L-alanyl-D-glutaminyl-L-lysyl-D-alanyl-D-alanine | cytosol | 6.3.1.2 | Lelliottia_amnigena_S3_bc3__testmultiplegenomes.RAST.CDS.2473 | -
R_rxn03409: Undecaprenyl diphospho N acetylmuramoyl N acetylglucosamine | ATP + Ammonium + Undecaprenyl-diphospho-N-acetylmuramoyl-(N-acetylglucosamine)-L-ala-D-glu-meso-2,6-diaminopimeloyl-D-ala-D-ala → H+ + ADP + Phosphate + Undecaprenyl-diphospho-N-acetylmuramoyl-(N-acetylglucosamine)-L-alanyl-D-glutaminyl-meso-2,6-diaminopimeloyl-D-alanyl-D-alanine | cytosol | 6.3.1.2 | Lelliottia_amnigena_S3_bc3__testmultiplegenomes.RAST.CDS.2473 | -
R_rxn03892: R05613 | Isopentenyl diphosphate + All trans Pentaprenyl diphosphate → H+ + Diphosphate + All trans Hexaprenyl diphosphate | cytosol | 2.5.1.-, 2.5.1.33 | Lelliottia_amnigena_S3_bc3__testmultiplegenomes.RAST.CDS.1925 | -
R_rxn03891: R05612 | Isopentenyl diphosphate + All trans Hexaprenyl diphosphate → H+ + Diphosphate + All-trans-Heptaprenyl diphosphate | cytosol | 2.5.1.-, 2.5.1.30 | Lelliottia_amnigena_S3_bc3__testmultiplegenomes.RAST.CDS.1925 | -
R_rxn03990: nitric oxide NADPH2 oxygen oxidoreductase | 2 O2 + NADH + 2 Nitric oxide → H+ + NAD+ + 2 Nitrate | cytosol | 1.14.12.17 | Lelliottia_amnigena_S3_bc3__testmultiplegenomes.RAST.CDS.1235 | -
R_rxn03991: nitric oxide NADPH2 oxygen oxidoreductase | 2 O2 + NADPH + 2 Nitric oxide → H+ + NADP+ + 2 Nitrate | cytosol | 1.14.12.17 | Lelliottia_amnigena_S3_bc3__testmultiplegenomes.RAST.CDS.1235 | -
R_rxn04016: S adenosyl L methionine E prop 1 ene 1 2 3 tricarboxylate 2 O methyltransferase | S-Adenosyl-L-methionine + Trans-Aconitate ⇌ S-Adenosyl-L-homocysteine + E-3-carboxy-2-pentenedioate 6-methyl ester | cytosol | 2.1.1.144 | Lelliottia_amnigena_S3_bc3__testmultiplegenomes.RAST.CDS.4826 | -
R_rxn04132: R06063 | H2O + 5-Hydroxyisourate → H+ + CO2 + alltn_R | cytosol | - | unknown gene | -
R_rxn04133: R06064 | H2O + 5-Hydroxyisourate → H+ + CO2 + Allantoin | cytosol | - | unknown gene | -
R_rxn05247: FACOAL140ISO | ATP + CoA + Fatty acid (Iso-C14:0) → Diphosphate + AMP + itdcoa | cytosol | 6.2.1.3 | Lelliottia_amnigena_S3_bc3__testmultiplegenomes.RAST.CDS.465 or Lelliottia_amnigena_S3_bc3__testmultiplegenomes.RAST.CDS.4524 or Lelliottia_amnigena_S3_bc3__testmultiplegenomes.RAST.CDS.466 | -
R_rxn10207: isotetradecanoyl glycerol 3 phosphate O acyltransferase | Glycerol 3-phosphate + itdcoa → CoA + 1itdecg3p | cytosol | 2.3.1.15 | Lelliottia_amnigena_S3_bc3__testmultiplegenomes.RAST.CDS.2814 | -
R_rxn05248: FACOAL150anteiso | ATP + CoA + Fatty acid (Anteiso-C15:0) → Diphosphate + AMP + aipdcoa | cytosol | 6.2.1.3 | Lelliottia_amnigena_S3_bc3__testmultiplegenomes.RAST.CDS.4524 or Lelliottia_amnigena_S3_bc3__testmultiplegenomes.RAST.CDS.465 or Lelliottia_amnigena_S3_bc3__testmultiplegenomes.RAST.CDS.466 | -
R_rxn10209: anteisopentadecanoyl glycerol 3 phosphate O acyltransferase | Glycerol 3-phosphate + aipdcoa → CoA + 1aipdecg3p | cytosol | 2.3.1.15 | Lelliottia_amnigena_S3_bc3__testmultiplegenomes.RAST.CDS.2814 | -
R_rxn05249: FACOAL150ISO | ATP + CoA + Fatty acid (Iso-C15:0) → Diphosphate + AMP + ipdcoa | cytosol | 6.2.1.3 | Lelliottia_amnigena_S3_bc3__testmultiplegenomes.RAST.CDS.466 or Lelliottia_amnigena_S3_bc3__testmultiplegenomes.RAST.CDS.465 or Lelliottia_amnigena_S3_bc3__testmultiplegenomes.RAST.CDS.4524 | -
R_rxn10208: isopentadecanoyl glycerol 3 phosphate O acyltransferase | Glycerol 3-phosphate + ipdcoa → CoA + 1ipdecg3p | cytosol | 2.3.1.15 | Lelliottia_amnigena_S3_bc3__testmultiplegenomes.RAST.CDS.2814 | -
R_rxn05250: FACOAL160ISO | ATP + CoA + Fatty acid (iso-C16:0) → Diphosphate + AMP + ihdcoa | cytosol | 6.2.1.3 | Lelliottia_amnigena_S3_bc3__testmultiplegenomes.RAST.CDS.466 or Lelliottia_amnigena_S3_bc3__testmultiplegenomes.RAST.CDS.4524 or Lelliottia_amnigena_S3_bc3__testmultiplegenomes.RAST.CDS.465 | -
R_rxn10210: isohexadecanoyl glycerol 3 phosphate O acyltransferase | Glycerol 3-phosphate + ihdcoa → CoA + 1ihdecg3p | cytosol | 2.3.1.15 | Lelliottia_amnigena_S3_bc3__testmultiplegenomes.RAST.CDS.2814 | -
R_rxn05251: FACOAL170anteiso | ATP + CoA + Fatty acid (Anteiso-C17:0) → Diphosphate + AMP + aihpdcoa | cytosol | 6.2.1.3 | Lelliottia_amnigena_S3_bc3__testmultiplegenomes.RAST.CDS.466 or Lelliottia_amnigena_S3_bc3__testmultiplegenomes.RAST.CDS.4524 or Lelliottia_amnigena_S3_bc3__testmultiplegenomes.RAST.CDS.465 | -
R_rxn10206: anteisoheptadecanoyl glycerol 3 phosphate O acyltransferase | Glycerol 3-phosphate + aihpdcoa → CoA + 1aihpdecg3p | cytosol | 2.3.1.15 | Lelliottia_amnigena_S3_bc3__testmultiplegenomes.RAST.CDS.2814 | -
R_rxn05252: FACOAL170ISO | ATP + CoA + Fatty acid (Iso-C17:0) → Diphosphate + AMP + ihpdcoa | cytosol | 6.2.1.3 | Lelliottia_amnigena_S3_bc3__testmultiplegenomes.RAST.CDS.466 or Lelliottia_amnigena_S3_bc3__testmultiplegenomes.RAST.CDS.465 or Lelliottia_amnigena_S3_bc3__testmultiplegenomes.RAST.CDS.4524 | -
R_rxn10205: isoheptadecanoyl glycerol 3 phosphate O acyltransferase | Glycerol 3-phosphate + ihpdcoa → CoA + 1ihpdecg3p | cytosol | 2.3.1.15 | Lelliottia_amnigena_S3_bc3__testmultiplegenomes.RAST.CDS.2814 | -
R_rxn05293: 2C methyl D erythritol 2 4 cyclodiphosphate dehydratase | H+ + NADH + 2-C-methyl-D-erythritol 2,4-cyclodiphosphate → H2O + NAD+ + 1-hydroxy-2-methyl-2-(E)-butenyl 4-diphosphate | cytosol | - | unknown gene | -
R_rxn05361: 4 methyl 3 hydroxy hexanoyl ACP hydro lyase | 4-methyl-3-hydroxy-hexanoyl-ACP ⇌ H2O + 4mthex2eACP | cytosol | 4.2.1.0 | Lelliottia_amnigena_S3_bc3__testmultiplegenomes.RAST.CDS.3345 or Lelliottia_amnigena_S3_bc3__testmultiplegenomes.RAST.CDS.4079 | -
R_rxn05433: 4 methyl trans hex 2 enoyl ACP NAD plus oxidoreductase A specific | H+ + NADH + 4mthex2eACP → NAD+ + 4mhexACP | cytosol | 1.3.1.0 | Lelliottia_amnigena_S3_bc3__testmultiplegenomes.RAST.CDS.249 | -
R_rxn05365: 6 methyl 3 hydroxy octanoyl ACP hydro lyase | 6m3hocACP ⇌ H2O + 6mtoct2eACP | cytosol | 4.2.1.0 | Lelliottia_amnigena_S3_bc3__testmultiplegenomes.RAST.CDS.4079 | -
R_rxn05434: 6 methyl trans oct 2 enoyl ACP NAD plus oxidoreductase A specific | H+ + NADH + 6mtoct2eACP → NAD+ + 6mocACP | cytosol | 1.3.1.0 | Lelliottia_amnigena_S3_bc3__testmultiplegenomes.RAST.CDS.249 | -
R_rxn05369: 8 methyl 3 hydroxy decanoyl ACP hydro lyase | 8m3hdcaACP ⇌ H2O + 8mtdec2eACP | cytosol | 4.2.1.0 | Lelliottia_amnigena_S3_bc3__testmultiplegenomes.RAST.CDS.4079 | -
R_rxn05435: 8 methyl trans dec 2 enoyl ACP NAD plus oxidoreductase A specific | H+ + NADH + 8mtdec2eACP → NAD+ + 8mdcaACP | cytosol | 1.3.1.0 | Lelliottia_amnigena_S3_bc3__testmultiplegenomes.RAST.CDS.249 | -
R_rxn05373: 10 methyl 3 hydroxy dodecanoyl ACP hydro lyase | 10m3hddcaACP ⇌ H2O + 10mtddec2eACP | cytosol | 4.2.1.0 | Lelliottia_amnigena_S3_bc3__testmultiplegenomes.RAST.CDS.3345 or Lelliottia_amnigena_S3_bc3__testmultiplegenomes.RAST.CDS.4079 | -
R_rxn05436: 10 methyl trans dodec 2 enoyl ACP NAD plus oxidoreductase A specific | H+ + NADH + 10mtddec2eACP → NAD+ + 10mddcaACP | cytosol | 1.3.1.0 | Lelliottia_amnigena_S3_bc3__testmultiplegenomes.RAST.CDS.249 | -
R_rxn05377: 12 methyl 3 hydroxy tetra decanoyl ACP hydro lyase | 12m3hmyrsACP ⇌ H2O + 12mtmrs2eACP | cytosol | 4.2.1.0 | Lelliottia_amnigena_S3_bc3__testmultiplegenomes.RAST.CDS.4079 | -
R_rxn05437: 12 methyl trans tetra dec 2 enoyl ACP NAD plus oxidoreductase A specific | H+ + NADH + 12mtmrs2eACP → NAD+ + 12mmyrsACP | cytosol | 1.3.1.0 | Lelliottia_amnigena_S3_bc3__testmultiplegenomes.RAST.CDS.249 | -
R_rxn05381: 14 methyl 3 hydroxy hexa decanoyl ACP hydro lyase | 14m3hpalmACP ⇌ H2O + 14mtpalm2eACP | cytosol | 4.2.1.0 | Lelliottia_amnigena_S3_bc3__testmultiplegenomes.RAST.CDS.3345 or Lelliottia_amnigena_S3_bc3__testmultiplegenomes.RAST.CDS.4079 | -
R_rxn05438: 14 methyl trans hexa dec 2 enoyl ACP NAD plus oxidoreductase A specific | H+ + NADH + 14mtpalm2eACP → NAD+ + 14mpalmACP | cytosol | 1.3.1.0 | Lelliottia_amnigena_S3_bc3__testmultiplegenomes.RAST.CDS.249 | -
R_rxn05386: 5 methyl 3 hydroxy hexanoyl ACP hydro lyase | 5m3hhexACP ⇌ H2O + 5mthex2eACP | cytosol | 4.2.1.0 | Lelliottia_amnigena_S3_bc3__testmultiplegenomes.RAST.CDS.3345 or Lelliottia_amnigena_S3_bc3__testmultiplegenomes.RAST.CDS.4079 | -
R_rxn05439: 5 methyl trans hex 2 enoyl ACP NAD plus oxidoreductase A specific | H+ + NADH + 5mthex2eACP → NAD+ + 5mhexACP | cytosol | 1.3.1.0 | Lelliottia_amnigena_S3_bc3__testmultiplegenomes.RAST.CDS.249 | -
R_rxn05390: 7 methyl 3 hydroxy octanoyl ACP hydro lyase | 7m3hocACP ⇌ H2O + 7mtoct2eACP | cytosol | 4.2.1.0 | Lelliottia_amnigena_S3_bc3__testmultiplegenomes.RAST.CDS.3345 or Lelliottia_amnigena_S3_bc3__testmultiplegenomes.RAST.CDS.4079 | -
R_rxn05440: 7 methyl trans oct 2 enoyl ACP NAD plus oxidoreductase A specific | H+ + NADH + 7mtoct2eACP → NAD+ + 7mocACP | cytosol | 1.3.1.0 | Lelliottia_amnigena_S3_bc3__testmultiplegenomes.RAST.CDS.249 | -
R_rxn05394: 9 methyl 3 hydroxy decanoyl ACP hydro lyase | 9m3hdcaACP ⇌ H2O + 9mtdec2eACP | cytosol | 4.2.1.0 | Lelliottia_amnigena_S3_bc3__testmultiplegenomes.RAST.CDS.4079 | -
R_rxn05441: 9 methyl trans dec 2 enoyl ACP NAD plus oxidoreductase A specific | H+ + NADH + 9mtdec2eACP → NAD+ + 9mdcaACP | cytosol | 1.3.1.0 | Lelliottia_amnigena_S3_bc3__testmultiplegenomes.RAST.CDS.249 | -
R_rxn05398: 11 methyl 3 hydroxy dodecanoyl ACP hydro lyase | 11m3hddcaACP ⇌ H2O + 11mtddec2eACP | cytosol | 4.2.1.0 | Lelliottia_amnigena_S3_bc3__testmultiplegenomes.RAST.CDS.4079 or Lelliottia_amnigena_S3_bc3__testmultiplegenomes.RAST.CDS.3345 | -
R_rxn05442: 11 methyl trans dodec 2 enoyl ACP NAD plus oxidoreductase A specific | H+ + NADH + 11mtddec2eACP → NAD+ + 11mddcaACP | cytosol | 1.3.1.0 | Lelliottia_amnigena_S3_bc3__testmultiplegenomes.RAST.CDS.249 | -
R_rxn05402: 13 methyl 3 hydroxy tetra decanoyl ACP hydro lyase | 13m3hmyrsACP ⇌ H2O + 13mtmrs2eACP | cytosol | 4.2.1.0 | Lelliottia_amnigena_S3_bc3__testmultiplegenomes.RAST.CDS.4079 | -
R_rxn05443: 13 methyl trans tetra dec 2 enoyl ACP NAD plus oxidoreductase A specific | H+ + NADH + 13mtmrs2eACP → NAD+ + 13mmyrsACP | cytosol | 1.3.1.0 | Lelliottia_amnigena_S3_bc3__testmultiplegenomes.RAST.CDS.249 | -
R_rxn05406: 15 methyl 3 hydroxy hexa decanoyl ACP hydro lyase | 15m3hpalmACP ⇌ H2O + 15mtpalm2eACP | cytosol | 4.2.1.0 | Lelliottia_amnigena_S3_bc3__testmultiplegenomes.RAST.CDS.4079 or Lelliottia_amnigena_S3_bc3__testmultiplegenomes.RAST.CDS.3345 | -
R_rxn05444: 15 methyl trans hexa dec 2 enoyl ACP NAD plus oxidoreductase A specific | H+ + NADH + 15mtpalm2eACP → NAD+ + 15mpalmACP | cytosol | 1.3.1.0 | Lelliottia_amnigena_S3_bc3__testmultiplegenomes.RAST.CDS.249 | -
R_rxn05445: 4 methyl trans pent 2 enoyl ACP NAD plus oxidoreductase A specific | H+ + NADH + 4mtpent2eACP → NAD+ + 4mpentACP | cytosol | 1.3.1.0 | Lelliottia_amnigena_S3_bc3__testmultiplegenomes.RAST.CDS.249 | -
R_rxn05446: 6 methyl trans hept 2 enoyl ACP NAD plus oxidoreductase A specific | H+ + NADH + 6mthept2eACP → NAD+ + 6mheptACP | cytosol | 1.3.1.0 | Lelliottia_amnigena_S3_bc3__testmultiplegenomes.RAST.CDS.249 | -
R_rxn05447: 8 methyl trans non 2 enoyl ACP NAD plus oxidoreductase A specific | H+ + NADH + 8mtnon2eACP → NAD+ + 8mnonACP | cytosol | 1.3.1.0 | Lelliottia_amnigena_S3_bc3__testmultiplegenomes.RAST.CDS.249 | -
R_rxn05448: 10 methyl trans undec 2 enoyl ACP NAD plus oxidoreductase A specific | H+ + NADH + 10mtundec2eACP → NAD+ + 10mundecACP | cytosol | 1.3.1.0 | Lelliottia_amnigena_S3_bc3__testmultiplegenomes.RAST.CDS.249 | -
R_rxn05449: 12 methyl trans tridec 2 enoyl ACP NAD plus oxidoreductase A specific | H+ + NADH + 12mttritec2eACP → NAD+ + 12mtridecACP | cytosol | 1.3.1.0 | Lelliottia_amnigena_S3_bc3__testmultiplegenomes.RAST.CDS.249 | -
R_rxn05450: 14 methyl trans pentadec 2 enoyl ACP NAD plus oxidoreductase A specific | H+ + NADH + 14mtpentdec2eACP → NAD+ + 14mpentdecACP | cytosol | 1.3.1.0 | Lelliottia_amnigena_S3_bc3__testmultiplegenomes.RAST.CDS.249 | -
R_rxn05457: Acyl carrier protein acetyltransferase | CoA + Myristoyl-ACP (n-C14:0ACP) ⇌ Tetradecanoyl-CoA (n-C14:0CoA) + ACP | cytosol | - | Lelliottia_amnigena_S3_bc3__testmultiplegenomes.RAST.CDS.2091 or Lelliottia_amnigena_S3_bc3__testmultiplegenomes.RAST.CDS.4227 | -
R_rxn05459: stearyl ACP acyl carrier protein transferase | H+ + CoA + Octadecanoyl-ACP (n-C18:0ACP) ⇌ ACP + Stearoyl-CoA (n-C18:0CoA) | cytosol | 2.3.1.3 | Lelliottia_amnigena_S3_bc3__testmultiplegenomes.RAST.CDS.4227 or Lelliottia_amnigena_S3_bc3__testmultiplegenomes.RAST.CDS.2091 | -
R_rxn08015: acyl acyl carrier protein synthetase n C14 1 | ATP + ACP + Tetradecenoate (n-C14:1) → 2 H+ + Diphosphate + AMP + Cis-tetradec-7-enoyl-[acyl-carrier protein] (n-C14:1) | cytosol | 6.2.1.20 | Lelliottia_amnigena_S3_bc3__testmultiplegenomes.RAST.CDS.4229 | -
R_rxn08548: glycerol 3 phosphate acyltransferase C14 1 | 2 H+ + Glycerol 3-phosphate + Cis-tetradec-7-enoyl-[acyl-carrier protein] (n-C14:1) → ACP + 1-tetradec-7-enoyl-sn-glycerol 3-phosphate | cytosol | 2.3.1.15 | Lelliottia_amnigena_S3_bc3__testmultiplegenomes.RAST.CDS.2814 or Lelliottia_amnigena_S3_bc3__testmultiplegenomes.RAST.CDS.4229 | -
R_rxn08798: Lysophospholipase L1 2 acylglycerophosphotidate n C14 1 periplasm | H2O + 1-tetradec-7-enoyl-sn-glycerol 3-phosphate → 2 H+ + Glycerol 3-phosphate + Tetradecenoate (n-C14:1) | cytosol | 3.1.1.5 | Lelliottia_amnigena_S3_bc3__testmultiplegenomes.RAST.CDS.2317 or Lelliottia_amnigena_S3_bc3__testmultiplegenomes.RAST.CDS.2318 | -
R_rxn08546: glycerol 3 phosphate acyltransferase C12 0 | Glycerol 3-phosphate + Dodecanoyl-ACP (n-C12:0ACP) → ACP + 1-dodecanoyl-sn-glycerol 3-phosphate | cytosol | 2.3.1.15 | Lelliottia_amnigena_S3_bc3__testmultiplegenomes.RAST.CDS.2814 or Lelliottia_amnigena_S3_bc3__testmultiplegenomes.RAST.CDS.4229 | -
R_rxn08796: Lysophospholipase L1 2 acylglycerophosphotidate n C12 0 periplasm | H2O + 1-dodecanoyl-sn-glycerol 3-phosphate ⇌ H+ + Glycerol 3-phosphate + Dodecanoate (n-C12:0) | cytosol | 3.1.1.5 | Lelliottia_amnigena_S3_bc3__testmultiplegenomes.RAST.CDS.2317 or Lelliottia_amnigena_S3_bc3__testmultiplegenomes.RAST.CDS.2318 | -
R_rxn08020: laurate acyl carrier protein ligase | ATP + ACP + Dodecanoate (n-C12:0) → H+ + Diphosphate + AMP + Dodecanoyl-ACP (n-C12:0ACP) | cytosol | 6.2.1.20 | Lelliottia_amnigena_S3_bc3__testmultiplegenomes.RAST.CDS.4229 or Lelliottia_amnigena_S3_bc3__testmultiplegenomes.RAST.CDS.1557 or Lelliottia_amnigena_S3_bc3__testmultiplegenomes.RAST.CDS.1557 | -
R_rxn08803: Lysophospholipase L1 2 acylglycerophosphoethanolamine n C12 0 periplasm | H2O + 1-Acyl-sn-glycero-3-phosphoethanolamine (n-C12:0) ⇌ H+ + Sn-Glycero-3-phosphoethanolamine + Dodecanoate (n-C12:0) | cytosol | 3.1.1.5 | Lelliottia_amnigena_S3_bc3__testmultiplegenomes.RAST.CDS.2318 or Lelliottia_amnigena_S3_bc3__testmultiplegenomes.RAST.CDS.2317 | -
R_rxn08810: Lysophospholipase L1 2 acylglycerophosphoglycerol n C12 0 periplasm | H2O + 1-Acyl-sn-glycero-3-phosphoglycerol (n-C12:0) ⇌ H+ + Dodecanoate (n-C12:0) + Glycerophosphoglycerol | cytosol | 3.1.1.5 | Lelliottia_amnigena_S3_bc3__testmultiplegenomes.RAST.CDS.2318 or Lelliottia_amnigena_S3_bc3__testmultiplegenomes.RAST.CDS.2317 | -
R_rxn08817: Lysophospholipase L2 2 acylglycerophosphotidate n C12 0 | H2O + 2-dodecanoyl-sn-glycerol 3-phosphate ⇌ 2 H+ + Glycerol 3-phosphate + Dodecanoate (n-C12:0) | cytosol | 3.1.1.5 | Lelliottia_amnigena_S3_bc3__testmultiplegenomes.RAST.CDS.2317 or Lelliottia_amnigena_S3_bc3__testmultiplegenomes.RAST.CDS.2318 | -
R_rxn08838: Lysophospholipase L2 2 acylglycerophosphoethanolamine n C12 0 | H2O + 2-Acyl-sn-glycero-3-phosphoethanolamine (n-C12:0) ⇌ H+ + Sn-Glycero-3-phosphoethanolamine + Dodecanoate (n-C12:0) | cytosol | 3.1.1.5 | Lelliottia_amnigena_S3_bc3__testmultiplegenomes.RAST.CDS.2318 or Lelliottia_amnigena_S3_bc3__testmultiplegenomes.RAST.CDS.2317 | -
R_rxn08845: Lysophospholipase L2 2 acylglycerophosphoglycerol n C12 0 | H2O + 2-Acyl-sn-glycero-3-phosphoglycerol (n-C12:0) ⇌ H+ + Dodecanoate (n-C12:0) + Glycerophosphoglycerol | cytosol | 3.1.1.5 | Lelliottia_amnigena_S3_bc3__testmultiplegenomes.RAST.CDS.2318 or Lelliottia_amnigena_S3_bc3__testmultiplegenomes.RAST.CDS.2317 | -
R_rxn08669: Glycerophosphodiester phosphodiesterase | H2O + Glycerophosphoglycerol → H+ + Glycerol 3-phosphate + Glycerol | cytosol | 3.1.4.46 | Lelliottia_amnigena_S3_bc3__testmultiplegenomes.RAST.CDS.2185 | -
R_rxn08547: glycerol 3 phosphate acyltransferase C14 0 | Glycerol 3-phosphate + Myristoyl-ACP (n-C14:0ACP) → ACP + 1-tetradecanoyl-sn-glycerol 3-phosphate | cytosol | 2.3.1.15 | Lelliottia_amnigena_S3_bc3__testmultiplegenomes.RAST.CDS.2814 | -
R_rxn08084: 1 tetradecanoyl sn glycerol 3 phosphate O acyltransferase n C14 0 | H+ + Myristoyl-ACP (n-C14:0ACP) + 1-tetradecanoyl-sn-glycerol 3-phosphate → ACP + 1,2-ditetradecanoyl-sn-glycerol 3-phosphate | cytosol | 2.3.1.51 | Lelliottia_amnigena_S3_bc3__testmultiplegenomes.RAST.CDS.1750 or Lelliottia_amnigena_S3_bc3__testmultiplegenomes.RAST.CDS.1749 | -
R_rxn08016: palmitate acyl carrier protein ligase | ATP + Hexadecanoate (n-C16:0) + ACP → 2 H+ + Diphosphate + AMP + Palmitoyl-ACP (n-C16:0ACP) | cytosol | 6.2.1.20 | Lelliottia_amnigena_S3_bc3__testmultiplegenomes.RAST.CDS.1557 or Lelliottia_amnigena_S3_bc3__testmultiplegenomes.RAST.CDS.1557 | -
R_rxn05460: 3 Oxooctodecanoyl ACP malonyl acyl carrier protein C acyltransferase decarboxylating | Palmitoyl-ACP (n-C16:0ACP) + Malonyl-[acyl-carrier protein] → CO2 + ACP + 3ooctdecACP | cytosol | 2.3.1.0 | Lelliottia_amnigena_S3_bc3__testmultiplegenomes.RAST.CDS.1077 or Lelliottia_amnigena_S3_bc3__testmultiplegenomes.RAST.CDS.4230 | -
R_rxn05461: 3 Hydroxyoctodecanoyl ACP NADP plus oxidoreductase | H+ + NADPH + 3ooctdecACP ⇌ NADP+ + 3hoctdecACP | cytosol | 1.1.1.0 | Lelliottia_amnigena_S3_bc3__testmultiplegenomes.RAST.CDS.4228 | -
R_rxn05462: trans Octodec 2 enoyl ACP hydro lyase | 3hoctdecACP ⇌ H2O + Trans-octadec-2-enoyl-[acyl-carrier protein] | cytosol | 4.2.1.0 | Lelliottia_amnigena_S3_bc3__testmultiplegenomes.RAST.CDS.3345 | -
R_rxn07979: 3 hydroxyacyl acyl carrier protein dehydratase n C18 0 | (R)-3-Hydroxyoctadecanoyl-[acyl-carrier protein] ⇌ H2O + Trans-octadec-2-enoyl-[acyl-carrier protein] | cytosol | 4.2.1.61 | Lelliottia_amnigena_S3_bc3__testmultiplegenomes.RAST.CDS.3345 | -
R_rxn08396: enoyl acyl carrier protein reductase NADH n C18 0 | H+ + NADH + Trans-octadec-2-enoyl-[acyl-carrier protein] ⇌ NAD+ + Octadecanoyl-ACP (n-C18:0ACP) | cytosol | 1.3.1.9 | Lelliottia_amnigena_S3_bc3__testmultiplegenomes.RAST.CDS.249 | -
R_rxn08551: glycerol 3 phosphate acyltransferase C18 0 | H+ + Glycerol 3-phosphate + Octadecanoyl-ACP (n-C18:0ACP) → ACP + 1-octadecanoyl-sn-glycerol 3-phosphate | cytosol | 2.3.1.15 | Lelliottia_amnigena_S3_bc3__testmultiplegenomes.RAST.CDS.2814 | -
R_rxn08801: Lysophospholipase L1 2 acylglycerophosphotidate n C18 0 periplasm | H2O + 1-octadecanoyl-sn-glycerol 3-phosphate ⇌ H+ + Glycerol 3-phosphate + Octadecanoate (n-C18:0) | cytosol | 3.1.1.5 | Lelliottia_amnigena_S3_bc3__testmultiplegenomes.RAST.CDS.2318 or Lelliottia_amnigena_S3_bc3__testmultiplegenomes.RAST.CDS.2317 | -